Organism: Olea europaea
Source: MapMan bin assignment (PLAZA 5.0)

Genes assigned to this bin (4):
Oeu004808.2, Oeu038935.1, Oeu046236.1, Oeu062271.1

MapMan bin: Solute transport > primary active transport > V-type ATPase complex > membrane V0 subcomplex > subunit a
Identifier: 24.1.1.1.1
Parent bin: Solute transport > primary active transport > V-type ATPase complex > membrane V0 subcomplex
